Organism: Galdieria sulphuraria
Source: MapMan bin assignment (Mercator4 X4, Ensembl Plants 39)

Genes assigned to this bin (1):
- Gasu_52760 (ubiquitin-like modifier-activating enzyme 5)

MapMan bin: Protein degradation > peptide tagging > Ubiquitin-fold-modifier (UFM)-anchor addition > UFM activating E1 protein
Identifier: 19.4.6.2
Parent bin: Protein degradation > peptide tagging > Ubiquitin-fold-modifier (UFM)-anchor addition
